Escherichia coli P276M
======================

Carbohydrate-active enzymes of this genome, by CAZy family (locus or protein name [GenBank protein]).
Taxonomy ID: 562
Lineage: cellular organisms; Bacteria; Pseudomonadati; Pseudomonadota; Gammaproteobacteria; Enterobacterales; Enterobacteriaceae; Escherichia
Glycoside Hydrolases (GH) in 43 proteins; GlycosylTransferases (GT) in 33 proteins; Carbohydrate Esterases (CE) in 6 proteins; Carbohydrate-Binding Modules (CBM) in 8 proteins

GH1
  F6P95_11285 [QGY12430.1]
  F6P95_06125 [QGY11522.1]
  F6P95_07025 [QGY11686.1]
GH2
  F6P95_08035 (EbgA) [QGY11863.1]
  F6P95_16425 [QGY13319.1]
  F6P95_00635 (UidA) [QGY10599.1]
GH3
  F6P95_20290 (NagZ) [QGY13994.1]
  F6P95_03330 (BglX) [QGY11051.1]
  F6P95_07435 [QGY11759.1]
GH4
  F6P95_13265 (MelA) [QGY12772.1]
  F6P95_01240 [QGY10706.1]
  F6P95_11080 [QGY12394.1]
GH8
  F6P95_10295 (BcsZ) [QGY12271.1]
GH13
  F6P95_21270 (fragment) [QGY14163.1]
  F6P95_02260 (AmyA) [QGY10890.1]
  F6P95_10520 (MalS) [QGY12310.1]
  F6P95_13875 (TreC) [QGY12886.1]
GH23
  F6P95_07375 (MltC) [QGY14380.1]
  F6P95_20620 (EmtA) [QGY14055.1]
  F6P95_14500 (SltY) [QGY12995.1]
  F6P95_05460 (MltF) [QGY11422.1]
GH23+CBM50+CBM50
  F6P95_15615 (MltD) [QGY13193.1]
GH24
  F6P95_21550 [QGY14210.1]
  F6P95_00320 [QGY10549.1]
  F6P95_17455 [QGY13500.1]
GH25
  F6P95_03220 [QGY11031.1]
GH31
  F6P95_10940 (YicI) [QGY12373.1]
  F6P95_12050 (YihQ) [QGY12561.1]
GH37
  F6P95_10230 (TreF) [QGY12260.1]
  F6P95_20645 [QGY14059.1]
GH38
  F6P95_18340 (MngB) [QGY13643.1]
GH63
  F6P95_08055 [QGY11865.1]
GH73
  F6P95_20165 (FlgJ) [QGY13969.1]
GH77
  F6P95_09720 (MalQ) [QGY12169.1]
GH102
  F6P95_06625 (MltA) [QGY11617.1]
GH103
  F6P95_06050 (MltB) [QGY11507.1]
GH186
  F6P95_20005 (MdoG) [QGY14459.1]
  F6P95_21825 [QGY14254.1]
GHnc
  F6P95_10515 [QGY12309.1]
  F6P95_20240 (YceG) [QGY13984.1]
GT2
  F6P95_02980 (WcaA) [QGY10994.1]
  F6P95_02960 (WcaE) [QGY10990.1]
  F6P95_10305 (BcsA) [QGY12273.1]
  F6P95_20010 (MdoH) [QGY13938.1]
  F6P95_16505 [QGY13333.1]
  F6P95_03935 (ArnC) [QGY11165.1]
  F6P95_10745 (WaaH) [QGY12342.1]
GT4
  F6P95_02905 (WcaL) [QGY10980.1]
  F6P95_02970 (WcaC) [QGY10992.1]
  F6P95_02935 (WcaI) [QGY10986.1]
  F6P95_02860 (fragment) [QGY10976.1]
  F6P95_10815 [QGY12350.1]
GT5
  F6P95_09780 (GlgA) [QGY12180.1]
GT8
  F6P95_10790 [QGY12348.1]
GT9
  F6P95_10820 (RfaQ) [QGY12351.1]
  F6P95_10775 (RfaC) [QGY12347.1]
  F6P95_10770 (RfaF) [QGY12346.1]
GT19
  F6P95_15465 (LpxB) [QGY13174.1]
GT20
  F6P95_02095 (OtsA) [QGY10861.1]
GT26
  F6P95_11635 (RffM) [QGY12490.1]
GT28
  F6P95_15015 (MurG) [QGY13088.1]
GT30
  F6P95_10825 [QGY12352.1]
GT35
  F6P95_09775 [QGY12179.1]
  F6P95_09725 (MalP) [QGY12170.1]
GT51
  F6P95_08700 (MtgA) [QGY11983.1]
  F6P95_09620 (MrcA) [QGY12150.1]
  F6P95_05255 (fragment) [QGY11395.1]
  F6P95_15305 (MrcB) [QGY13143.1]
GT56
  F6P95_11625 (RffT) [QGY12488.1]
GT83
  F6P95_03950 (ArnT) [QGY11168.1]
GT119
  F6P95_17870 (MrdB) [QGY13573.1]
  F6P95_15010 (FtsW) [QGY13087.1]
GT120
  F6P95_11630 (WzyE) [QGY12489.1]
CE8
  F6P95_18540 [QGY13677.1]
CE9
  F6P95_08330 (NagA) [QGY11913.1]
  F6P95_18060 (NagA) [QGY13599.1]
CE11
  F6P95_15045 (LpxC) [QGY13094.1]
CEnc
  F6P95_01235 (ChbG) [QGY10705.1]
  F6P95_14050 [QGY12915.1]
CBM4+GH9
  F6P95_07430 [QGY11758.1]
CBM5+CBM5+CBM5+CBM5+CBM5+GH18
  F6P95_09325 (ChiA) [QGY12092.1]
CBM34+GH13
  F6P95_16685 (MalZ) [QGY13366.1]
CBM50
  F6P95_01900 (MepM) [QGY10825.1]
  F6P95_06845 [QGY11653.1]
  F6P95_06265 (NlpD) [QGY11550.1]
  F6P95_05870 (KbP) [QGY11484.1]